Peptidoglycan recycling in Erysipelothrix larvae

Class: Cell wall biogenesis. Proteins placed by automatic annotation (unreviewed entries).

Member: anhydro-N-acetylmuramic acid kinase (EC 2.7.1.170). Genes: anmK (AOC36_03285, A0A0X8GZ07)
  1,6-anhydro-N-acetyl-beta-muramate + ATP + H2O = N-acetyl-D-muramate 6-phosphate + ADP + H(+) [RHEA:24952]
